A KEGG organism pathway
Organism: Enterococcus gallinarum (Prokaryotes > Bacteria > Bacilli > Enterococcus)
Projected from a reference pathway through KEGG orthologs, so not all of it need apply to this organism.

Genes:
- AL523_16050: polysaccharide pyruvyl transferase family protein [K16710]
- AL523_09520: undecaprenyl/decaprenyl-phosphate alpha-N-acetylglucosaminyl 1-phosphate transferase [K02851; EC 2.7.8.33, 2.7.8.35]
- AL523_09055: glycosyl transferase [K11936; EC 2.4.1.-]
- cysE (AL523_05165): serine O-acetyltransferase [K00640; EC 2.3.1.30]

This pathway is Exopolysaccharide biosynthesis - Enterococcus gallinarum.
KEGG pathway ega00543
Class: Metabolism > Glycan biosynthesis and metabolism
